# Nutrient uptake > metal homeostasis > copper > uptake transport

Organism: Eragrostis curvula
Source: MapMan bin assignment (PLAZA 5.0)

Nutrient uptake > metal homeostasis > copper > uptake transport > copper transporter (COPT) (1):
EJB05_52756

Nutrient uptake > metal homeostasis > copper > uptake transport > copper chaperone (CCH) (2):
EJB05_21466, EJB05_28185

Identifier: 25.4.3.2
Parent bin: Nutrient uptake > metal homeostasis > copper
Child terms with annotated genes: Nutrient uptake > metal homeostasis > copper > uptake transport > copper transporter (COPT) (1); Nutrient uptake > metal homeostasis > copper > uptake transport > copper chaperone (CCH) (2)
